A KEGG organism pathway
Organism: Niastella koreensis (Prokaryotes > Bacteria > Bacteroidota > Niastella)
Derived from the reference map by orthology, which does not show that the pathway is active here.

Reaction sequence 1:
1. Uracil <=> 5,6-Dihydrouracil. 5,6-Dihydrouracil + NAD+ <=> Uracil + NADH + H+ (R00977, EC 1.3.1.1). Catalysed by dihydropyrimidine dehydrogenase (NAD+) subunit PreT: Niako_0460; dihydropyrimidine dehydrogenase (NAD+) subunit PreA: Niako_0461.
2. 5,6-Dihydrouracil <=> 3-Ureidopropionate. 5,6-Dihydrouracil + H2O <=> 3-Ureidopropionate (R02269, EC 3.5.2.2). Catalysed by dihydropyrimidinase: Niako_0458.
3. 3-Ureidopropionate <=> beta-Alanine. 3-Ureidopropionate + H2O <=> beta-Alanine + CO2 + Ammonia (R00905, EC 3.5.1.6). Catalysed by beta-ureidopropionase: Niako_0459.
4. New starting compound: Thymine => (R)-5,6-Dihydrothymine. (R)-5,6-Dihydrothymine + NAD+ <=> Thymine + NADH + H+ (R11026, EC 1.3.1.1). Catalysed by dihydropyrimidine dehydrogenase (NAD+) subunit PreT: Niako_0460; dihydropyrimidine dehydrogenase (NAD+) subunit PreA: Niako_0461.
5. (R)-5,6-Dihydrothymine => (R)-3-Ureidoisobutyrate. (R)-5,6-Dihydrothymine + H2O <=> (R)-3-Ureidoisobutyrate (R03055, EC 3.5.2.2). Catalysed by dihydropyrimidinase: Niako_0458.
6. (R)-3-Ureidoisobutyrate => (R)-3-Amino-2-methylpropanoate. (R)-3-Ureidoisobutyrate + H2O <=> (R)-3-Amino-2-methylpropanoate + CO2 + Ammonia (R04666, EC 3.5.1.6). Catalysed by beta-ureidopropionase: Niako_0459.

Further reactions:
3-Oxopropanoate => Acetyl-CoA. 3-Oxopropanoate + CoA + NAD+ <=> Acetyl-CoA + CO2 + NADH + H+ (R00705, EC 1.2.1.18, 1.2.1.27). Catalysed by malonate-semialdehyde dehydrogenase (acetylating) / methylmalonate-semialdehyde dehydrogenase: Niako_0455.
3-Oxopropanoate => Acetyl-CoA. 3-Oxopropanoate + CoA + NADP+ <=> Acetyl-CoA + CO2 + NADPH + H+ (R00706, EC 1.2.1.18). Catalysed by malonate-semialdehyde dehydrogenase (acetylating) / methylmalonate-semialdehyde dehydrogenase: Niako_0455.
beta-Alanine <=> 3-Oxopropanoate. beta-Alanine + 2-Oxoglutarate <=> 3-Oxopropanoate + L-Glutamate (R00908, EC 2.6.1.55). Catalysed by taurine---2-oxoglutarate transaminase: Niako_0456.
beta-Alanine => Pantothenate. ATP + (R)-Pantoate + beta-Alanine <=> AMP + Diphosphate + Pantothenate (R02473, EC 6.3.2.1). Catalysed by pantoate--beta-alanine ligase: Niako_1525.
L-Aspartate => beta-Alanine. L-Aspartate <=> beta-Alanine + CO2 (R00489, EC 4.1.1.11). Catalysed by aspartate 1-decarboxylase: Niako_1524.
3-Aminopropanal => beta-Alanine. 3-Aminopropanal + NAD+ + H2O <=> beta-Alanine + NADH + H+ (R00904, EC 1.2.1.3). Catalysed by aldehyde dehydrogenase (NAD+): Niako_6612.
4-Aminobutyraldehyde => 4-Aminobutanoate. 4-Aminobutyraldehyde + NAD+ + H2O <=> 4-Aminobutanoate + NADH + H+ (R02549, EC 1.2.1.3). Catalysed by aldehyde dehydrogenase (NAD+): Niako_6612.

This pathway is beta-Alanine metabolism - Niastella koreensis.
KEGG pathway nko00410
Class: Metabolism > Metabolism of other amino acids

Modules complete in this genome:
Pyrimidine degradation, uracil => beta-alanine, thymine => 3-aminoisobutanoate (M00046)
